L-kynurenine degradation in Longispora fulva

Class: Amino-acid degradation. Proteins placed by automatic annotation (unreviewed entries).

Sub-pathway: L-alanine and anthranilate from L-kynurenine
Step 1 of 1: kynureninase (EC 3.7.1.3). Genes: kynU (IW245_006943, A0A8J7KMP7)
  3-hydroxy-L-kynurenine + H2O = 3-hydroxyanthranilate + L-alanine + H(+) [RHEA:25143]
  L-kynurenine + H2O = anthranilate + L-alanine + H(+) [RHEA:16813]
